A KEGG organism pathway
Organism: Serinus canaria (common canary) (Eukaryotes > Animals > Birds > Passeriformes)
The steps and any description are KEGG's general ones. This genome's genes are matched to them by orthology.

Interactions and regulation (reference wiring, genes placed by orthology)
- TNFRSF1A activates TRADD.
- TRADD activates TRAF2.
- TRAF2 indirectly activates MTOR, MAPK9/MAPK8/MAPK10 and CHUK/IKBKB.
- MTOR inhibits IRS1/IRS4/IRS2.
- CHUK/IKBKB phosphorylates NFKBIA/NFKBIE.
- CHUK/IKBKB inhibits IRS1/IRS4/IRS2 by phosphorylation.
- MAPK9/MAPK8/MAPK10 inhibits IRS1/IRS4/IRS2 by phosphorylation.
- TNFRSF1B activates TRAF2.
- NFKB1 dissociates from NFKBIA/NFKBIE.
- NFKB1 induces expression of SOCS3.
- SOCS3 inhibits IRS1/IRS4/IRS2, LEPR and JAK2.
- LEPR activates JAK2.
- LEPR indirectly activates PPARA and STK11.
- JAK2 activates STAT3 and PTPN11 by phosphorylation.
- STAT3 induces expression of SOCS3, POMC and CPT1A.
- STAT3 represses expression of PPARGC1A and AGRP.
- CPT1A is linked to ACSL6 group (ACSL6, ACSL3, ACSL4, ACSL5, ACSL1, ACSBG2, ACSBG1) via Acyl-CoA.
- ACSL6 group is linked to Fatty acid (relation type not given).
- PPARA induces expression of CPT1A.
- PPARA is linked to Long-chain fatty acid (relation type not given).
- STK11 activates PRKAA2 group (PRKAA2, PRKAA1, PRKAB1, PRKAB2, PRKAG3, PRKAG2, PRKAG1, 103824837 [PRKAA]) by phosphorylation.
- PRKAA2 group indirectly activates SLC2A1.
- PRKAA2 group indirectly inhibits PCK1 and G6PC1/G6PC2/G6PC3.
- PRKAA2 group inhibits ACACB by phosphorylation.
- ACACB is linked to CPT1A via Malonyl-CoA.
- PRKCQ activates CHUK/IKBKB and MAPK9/MAPK8/MAPK10.
- PRKCQ is linked to Diacylglycerol (relation type not given).
- AKT3/AKT1 is linked to N-Acylsphingosine (relation type not given).
- CD36 is linked to Fatty acid (relation type not given).
- ADIPOQ activates ADIPOR2/ADIPOR1.
- ADIPOR2/ADIPOR1 indirectly activates PPARA.
- ADIPOR2/ADIPOR1 binds APPL1.
- Calcium cation activates CAMKK2.
- CAMKK2 activates PRKAA2 group by phosphorylation.
- RXRA/RXRG is linked to 9-cis-Retinoic acid (relation type not given).

Genes
- TNFRSF1A (103812440): tumor necrosis factor receptor superfamily member 1A isoform X2 [K03158]
- TRADD (103816650): tumor necrosis factor receptor type 1-associated DEATH domain protein [K03171]
- TNFRSF1B (103820948): tumor necrosis factor receptor superfamily member 1B [K05141]
- TRAF2 (103819084): TNF receptor-associated factor 2 isoform X1 [K03173; EC 2.3.2.27]
- MTOR (103820856): serine/threonine-protein kinase mTOR isoform X2 [K07203; EC 2.7.11.1]
- MAPK9 (103817284): mitogen-activated protein kinase 9 isoform X1 [K04440; EC 2.7.11.24]
- MAPK8 (103813947): mitogen-activated protein kinase 8 isoform X1 [K04440; EC 2.7.11.24]
- MAPK10 (103826066): mitogen-activated protein kinase 10 isoform X1 [K04440; EC 2.7.11.24]
- CHUK (103814234): inhibitor of nuclear factor kappa-B kinase subunit alpha isoform X2 [K04467; EC 2.7.11.10]
- IKBKB (103822735): inhibitor of nuclear factor kappa-B kinase subunit beta [K07209; EC 2.7.11.10]
- NFKBIA (103826549): NF-kappa-B inhibitor alpha [K04734]
- NFKBIE (103821873): NF-kappa-B inhibitor epsilon [K05872]
- NFKB1 (103826026): nuclear factor NF-kappa-B p105 subunit isoform X1 [K02580]
- SOCS3 (103819738): suppressor of cytokine signaling 3 [K04696]
- IRS1 (103815658): insulin receptor substrate 1 [K16172]
- IRS4 (103816520): insulin receptor substrate 4 [K07187]
- IRS2 (103812665): LOW QUALITY PROTEIN: insulin receptor substrate 2 [K07187]
- AKT3 (103817751): RAC-gamma serine/threonine-protein kinase [K04456; EC 2.7.11.1]
- AKT1 (103826388): RAC-alpha serine/threonine-protein kinase [K04456; EC 2.7.11.1]
- CD36 (103813543): platelet glycoprotein 4 [K06259]
- ACSL6 (103817247): long-chain-fatty-acid--CoA ligase 6 isoform X1 [K01897; EC 6.2.1.3]
- ACSL3 (103815446): long-chain-fatty-acid--CoA ligase 3 [K01897; EC 6.2.1.3]
- ACSL4 (103816373): long-chain-fatty-acid--CoA ligase 4 isoform X2 [K01897; EC 6.2.1.3]
- ACSL5 (103813823): long-chain-fatty-acid--CoA ligase 5 [K01897; EC 6.2.1.3]
- ACSL1 (103825626): long-chain-fatty-acid--CoA ligase 1 [K01897; EC 6.2.1.3]
- ACSBG2 (103822006): long-chain-fatty-acid--CoA ligase ACSBG2 [K15013; EC 6.2.1.3]
- ACSBG1 (103823162): long-chain-fatty-acid--CoA ligase ACSBG1 isoform X1 [K15013; EC 6.2.1.3]
- PRKCQ (103822473): protein kinase C theta type [K18052; EC 2.7.11.13]
- LEPR (103815223): leptin receptor [K05062]
- JAK2 (103823830): tyrosine-protein kinase JAK2 [K04447; EC 2.7.10.2]
- STAT3 (103821588): signal transducer and activator of transcription 3 isoform X2 [K04692]
- POMC (103824789): pro-opiomelanocortin [K05228]
- AGRP (103816679): agouti-related protein [K05231]
- PPARGC1A (103824539): peroxisome proliferator-activated receptor gamma coactivator 1-alpha [K07202]
- PCK1 (103818749): phosphoenolpyruvate carboxykinase, cytosolic [GTP] [K01596; EC 4.1.1.32]
- G6PC1 (103821577): glucose-6-phosphatase [K01084; EC 3.1.3.9]
- G6PC2 (103814411): glucose-6-phosphatase 2 isoform X1 [K01084; EC 3.1.3.9]
- G6PC3 (103825224): glucose-6-phosphatase 3 [K01084; EC 3.1.3.9]
- PTPN11 (103818137): tyrosine-protein phosphatase non-receptor type 11 [K07293; EC 3.1.3.48]
- PPARA (103820438): peroxisome proliferator-activated receptor alpha isoform X1 [K07294]
- RXRA (103818959): retinoic acid receptor RXR-alpha isoform X1 [K08524]
- RXRG (103823376): retinoic acid receptor RXR-gamma isoform X1 [K08526]
- ADIPOQ (103815704): adiponectin [K07296]
- ADIPOR2 (103820460): adiponectin receptor protein 2 [K07297]
- ADIPOR1 (103822452): adiponectin receptor protein 1 isoform X1 [K07297]
- APPL1 (103817003): DCC-interacting protein 13-alpha isoform X1 [K08733]
- STK11 (103821949): serine/threonine-protein kinase STK11 [K07298; EC 2.7.11.1]
- CAMKK2 (103818321): calcium/calmodulin-dependent protein kinase kinase 2 isoform X1 [K07359; EC 2.7.11.17]
- PRKAA2 (103815205): 5'-AMP-activated protein kinase catalytic subunit alpha-2 [K07198; EC 2.7.11.31]
- 103824837: 5'-AMP-activated protein kinase, catalytic alpha subunit [K07198; EC 2.7.11.31]
- PRKAA1 (103821077): 5'-AMP-activated protein kinase catalytic subunit alpha-1 [K07198; EC 2.7.11.31]
- PRKAB1 (103818046): 5'-AMP-activated protein kinase subunit beta-1 isoform X1 [K07199]
- PRKAB2 (103824682): 5'-AMP-activated protein kinase subunit beta-2 isoform X1 [K07199]
- PRKAG3 (103814355): 5'-AMP-activated protein kinase subunit gamma-3 isoform X5 [K07200]
- PRKAG2 (103812715): 5'-AMP-activated protein kinase subunit gamma-2 isoform X1 [K07200]
- PRKAG1 (103824624): 5'-AMP-activated protein kinase subunit gamma-1 isoform X1 [K07200]
- ACACB (103818295): acetyl-CoA carboxylase 2 [K01946; EC 6.4.1.2, 6.3.4.14, 2.1.3.15]
- CPT1A (103826733): carnitine O-palmitoyltransferase 1, liver isoform [K08765; EC 2.3.1.21]
- SLC2A1 (103820862): solute carrier family 2, facilitated glucose transporter member 1 [K07299]

Compounds on the reference map, across all species
Acyl-CoA; Calcium cation; Malonyl-CoA; Fatty acid; Diacylglycerol; N-Acylsphingosine; Long-chain fatty acid; 9-cis-Retinoic acid

Name of this pathway: Adipocytokine signaling pathway - Serinus canaria (common canary)
KEGG pathway scan04920
Class: Organismal Systems > Endocrine system

Increased adipocyte volume and number are positively correlated with leptin production, and negatively correlated with production of adiponectin. Leptin is an important regulator of energy intake and metabolic rate primarily by acting at hypothalamic nuclei. Leptin exerts its anorectic effects by modulating the levels of neuropeptides such as NPY, AGRP, and alpha-MSH. This leptin action is through the JAK kinase, STAT3 phosphorylation, and nuclear transcriptional effect. Adiponectin lowers plasma glucose and FFAs. These effects are partly accounted for by adiponectin-induced AMPK activation, which in turn stimulates skeletal muscle fatty acid oxidation and glucose uptake. Furthermore, activation of AMPK by adiponectin suppresses endogenous glucose production, concomitantly with inhibition of PEPCK and G6Pase expression. The proinflammatory cytokine TNFalpha has been implicated as a link between obesity and insulin resistance. TNFalpha interferes with early steps of insulin signaling. Several data have shown that TNFalpha inhibits IRS1 tyrosine phosphorylation by promoting its serine phosphorylation. Among the serine/threonine kinases activated by TNFalpha, JNK, mTOR and IKK have been shown to be involved in this phosphorylation.

Related pathways
- MAPK signaling pathway; Insulin signaling pathway
